One subsystem of 1206741.4 (emmamglass/ProbioticsAndWomensHealth), a genome-scale metabolic model of Nocardia concava NBRC 100430: 14 reactions and 29 genes.
The model file names no subsystems; reactions are grouped by the subsystem or pathway that their identifiers have in BiGG, VMH, KEGG or MetaCyc, so a group may be only a fragment of its pathway.
Gene identifiers with a prefix, such as labp:FJ695_27325, appear to be sequence matches in KEGG and can belong to other species.

1. 1,3,4,6-Tetrachloro-1,4-cyclohexadiene chlorohydrolase, EC 3.8.1.5
   1,3,4,6-Tetrachloro-1,4-cyclohexadiene + H2O <=> H+ + Cl- + 2,4,5-Trichloro-2,5-cyclohexadiene-1-ol  (cytosol)
   Genes: labp:FJ695_27325 or hlc:CHINAEXTREME17700 or mrm:A7982_13493 or kqi:F1D05_32920 or amyy:YIM_29890 or nsr:NS506_01100 or mkn:MKAN_13670 or pko:PKOR_18930 or nao:Y958_03260

2. LINB2-RXN, EC 3.8.1.5
   2,4,5-Trichloro-2,5-cyclohexadiene-1-ol + H2O <=> Cl- + 2,5-Dichloro-2,5-cyclohexadiene-1,4-diol + H+  (cytosol)
   Genes: labp:FJ695_27325 or hlc:CHINAEXTREME17700 or mrm:A7982_13493 or kqi:F1D05_32920 or amyy:YIM_29890 or nsr:NS506_01100 or mkn:MKAN_13670 or pko:PKOR_18930 or nao:Y958_03260

3. beta-hexachlorocyclohexane halidohydrolase, EC 3.8.1.5
   beta-BHC + H2O <=> beta-2,3,4,5,6-Pentachlorocyclohexanol + H+ + Cl-  (cytosol)
   Genes: labp:FJ695_27325 or hlc:CHINAEXTREME17700 or mrm:A7982_13493 or kqi:F1D05_32920 or amyy:YIM_29890 or nsr:NS506_01100 or mkn:MKAN_13670 or pko:PKOR_18930 or nao:Y958_03260

4. beta-2,3,4,5,6-Pentachlorocyclohexanol halidohydrolase, EC 3.8.1.5
   H2O + beta-2,3,4,5,6-Pentachlorocyclohexanol <=> beta-2,3,5,6-Tetrachloro-1,4-cyclohexanediol + H+ + Cl-  (cytosol)
   Genes: labp:FJ695_27325 or hlc:CHINAEXTREME17700 or mrm:A7982_13493 or kqi:F1D05_32920 or amyy:YIM_29890 or nsr:NS506_01100 or mkn:MKAN_13670 or pko:PKOR_18930 or nao:Y958_03260

5. Chloroacetic acid halidohydrolase, EC 3.8.1.2, 3.8.1.3
   Chloroacetic acid + H2O <=> H+ + Cl- + Glycolate  (cytosol)
   Genes: noa:BKM31_39830 or teh:GKE56_03810 or amq:AMETH_0379 or amyc:CU254_00780 or nda:Ndas_2139 or actw:F7P10_23695 or ntp:CRH09_22290 or buz:AYM40_22975

6. 4-carboxymethylenebut-2-en-4-olide lactonohydrolase, EC 3.1.1.45
   trans-4-Carboxymethylenebut-2-en-4-olide + H2O <=> Maleylacetate + H+  (cytosol)
   Genes: nsr:NS506_06950 or roo:G5S37_05555 or dpg:DESPIGER_0862 or ncb:C0V82_20180 or nsr:NS506_00846 or llu:AKJ09_01258 or nsr:NS506_07712 or mtai:Mtai_v1c03880

7. 4-Carboxymethylenebut-2-en-4-olide lactonohydrolase, EC 3.1.1.45
   4-Carboxymethylenebut-2-en-4-olide + H2O <=> H+ + Maleylacetate  (cytosol)
   Genes: nsr:NS506_06950 or roo:G5S37_05555 or dpg:DESPIGER_0862 or ncb:C0V82_20180 or nsr:NS506_00846 or llu:AKJ09_01258 or nsr:NS506_07712 or mtai:Mtai_v1c03880

8. 4-carboxymethylenebut-2-en-4-olide lactonohydrolase, EC 3.1.1.45
   2,5-Dichloro-carboxymethylenebut-2-en-4-olide + H2O => 2,5-Dichloro-4-oxohex-2-enedioate + H+  (cytosol)
   Genes: nsr:NS506_06950 or roo:G5S37_05555 or dpg:DESPIGER_0862 or ncb:C0V82_20180 or nsr:NS506_00846 or llu:AKJ09_01258 or nsr:NS506_07712 or mtai:Mtai_v1c03880

9. 2,3,5-trichlorodienelactone lactonohydrolase, EC 3.1.1.45
   2,3,5-Trichlorodienelactone + H2O => 2,3,5-Trichloromaleylacetate + H+  (cytosol)
   Genes: nsr:NS506_06950 or roo:G5S37_05555 or dpg:DESPIGER_0862 or ncb:C0V82_20180 or nsr:NS506_00846 or llu:AKJ09_01258 or nsr:NS506_07712 or mtai:Mtai_v1c03880

10. Protoanemonin lactonohydrolase, EC 3.1.1.45
   Protoanemonin + H2O <=> cis-Acetylacrylate + H+  (cytosol)
   Genes: nsr:NS506_06950 or roo:G5S37_05555 or dpg:DESPIGER_0862 or ncb:C0V82_20180 or nsr:NS506_00846 or llu:AKJ09_01258 or nsr:NS506_07712 or mtai:Mtai_v1c03880

11. 4-Chlorophenol,Nadph:Oxygen Oxidoreductase (6-Hydroxylating), EC 1.14.13.-, 1.14.13.20, 1.14.13.7
   p-Chlorophenol + NADPH + O2 + H+ => H2O + NADP + 4-Chlorocatechol  (cytosol)
   Genes: nsl:BOX37_13460

12. rxn03706, EC 1.13.11.2
   4-Chlorocatechol + O2 => 5-Chloro-2-hydroxymuconic semialdehyde + H+  (cytosol)
   Genes: reu:Reut_B5807 or chit:FW415_03545 or fri:FraEuI1c_6011

13. 2,4-dichlorophenol,NADPH:oxygen oxidoreductase(6-hydroxylating), EC 1.14.13.20
   2,4-Dichlorophenol + NADPH + O2 + H+ => 3,5-Dichlorocatechol + H2O + NADP  (cytosol)
   Genes: nsl:BOX37_13460

14. Phenol Hydroxylase, EC 1.14.13.M20
   NADH + O2 + H+ + Phenol => H2O + NAD + Catechol  (cytosol)

Genes: labp:FJ695_27325, hlc:CHINAEXTREME17700, mrm:A7982_13493, kqi:F1D05_32920, amyy:YIM_29890, nsr:NS506_01100, mkn:MKAN_13670, pko:PKOR_18930, nao:Y958_03260, nsr:NS506_06950, roo:G5S37_05555, dpg:DESPIGER_0862, ncb:C0V82_20180, nsr:NS506_00846, llu:AKJ09_01258, nsr:NS506_07712, mtai:Mtai_v1c03880, noa:BKM31_39830, teh:GKE56_03810, amq:AMETH_0379, amyc:CU254_00780, nda:Ndas_2139, actw:F7P10_23695, ntp:CRH09_22290, buz:AYM40_22975, reu:Reut_B5807, chit:FW415_03545, fri:FraEuI1c_6011, nsl:BOX37_13460

Subsystem: Chlorocyclohexane and chlorobenzene degradation